# Efferocytosis - Streptomyces armeniacus
KEGG pathway sarm04148
Organism: Streptomyces armeniacus (Prokaryotes > Bacteria > Actinomycetota > Streptomyces)
The steps and any description are KEGG's general ones. This genome's genes are matched to them by orthology.
Class: Cellular Processes > Transport and catabolism

Genes:
- DVA86_00745: arginase family protein [K01476; EC 3.5.3.1]
- DVA86_13545: type III PLP-dependent enzyme [K01581; EC 4.1.1.17]
